83262.18 (emmamglass/ProbioticsAndWomensHealth): Lipopolysaccharide biosynthesis
Organism: Mycobacteroides immunogenum
3 reactions and 3 genes.
The model file names no subsystems; reactions are grouped by the subsystem or pathway that their identifiers have in BiGG, VMH, KEGG or MetaCyc, so a group may be only a fragment of its pathway.
The model names genes by KEGG entries, such as bacc:BRDCF_p905. These are probably homologs, not this organism's own genes.

1. Udp-2,3-Bis(3-Hydroxytetradecanoyl)Glucosamine:2,3-Bis-(3-Hydroxytetradecanoyl)-Alpha-D-Glucosaminyl-1-Phosphate 2,3-Bis(3-Hydroxytetradecanoyl)-Glucosaminyltransferase, EC 2.4.1.182
   UDP-2,3-bis(3-hydroxytetradecanoyl)glucosamine + Lipid X <-> Lipid A disaccharide + UDP  (cytosol)
   Genes: bacc:BRDCF_p905

2. Lipid-A 4'-Kinase, EC 2.7.1.130
   Lipid A disaccharide + ATP <-> ADP + H+ + Lipid IV(A)  (cytosol)
   Genes: neu:NE2164

3. LAUROYLACYLTRAN-RXN, EC 2.3.1.-, 2.3.1.241
   kdo2-lipid iva + Dodecanoyl-ACP <-> Lauroyl-KDO2-lipid IV(A) + ACP  (cytosol)
   Genes: glo:Glov_2207

Genes: neu:NE2164, bacc:BRDCF_p905, glo:Glov_2207